UMP biosynthesis via de novo pathway in Chitinophaga flava

Class: Pyrimidine metabolism. Proteins placed by automatic annotation (unreviewed entries).

Sub-pathway: (S)-dihydroorotate from bicarbonate
Step 1 of 3: carbamoyl-phosphate synthase (glutamine-hydrolyzing) (EC 6.3.5.5); glutaminase (EC 3.5.1.2). Genes: carA (DF182_17585, A0A365XS34)
  hydrogencarbonate + L-glutamine + 2 ATP + H2O = carbamoyl phosphate + L-glutamate + 2 ADP + phosphate + 2 H(+) [RHEA:18633]
  L-glutamine + H2O = L-glutamate + NH4(+) [RHEA:15889]
Step 2 of 3: aspartate carbamoyltransferase (EC 2.1.3.2). Genes: pyrB (DF182_30520, A0A365XWQ1)
  carbamoyl phosphate + L-aspartate = N-carbamoyl-L-aspartate + phosphate + H(+) [RHEA:20013]

Sub-pathway: orotate from (S)-dihydroorotate (quinone route)
Step 1 of 1: dihydroorotate dehydrogenase (quinone) (EC 1.3.5.2). Genes: pyrD (DF182_09605, A0A365Y2I3)
  (S)-dihydroorotate + a quinone = orotate + a quinol [RHEA:30187]

Sub-pathway: UMP from orotate
Step 1 of 2: orotate phosphoribosyltransferase (EC 2.4.2.10). Genes: pyrE (DF182_22100, A0A365XSV6)
  orotidine 5'-phosphate + diphosphate = orotate + 5-phospho-alpha-D-ribose 1-diphosphate [RHEA:10380]
Step 2 of 2: orotidine-5'-phosphate decarboxylase (EC 4.1.1.23). Genes: pyrF (DF182_19695, A0A365XRM1)
  orotidine 5'-phosphate + H(+) = UMP + CO2 [RHEA:11596]
